EMBL GEMs Demequina globuliformis NBRC 106266: Reactions with no subsystem
Organism: Demequina globuliformis NBRC 106266
15 reactions and 7 genes.

1. Arsenate reductase (thioredoxin) (ASR2), EC 1.20.4.4
   Arsenate + Reduced thioredoxin → Arsenite + H2O + Oxidized thioredoxin  (cytosol)
   Genes: WP_062078836.1

2. 4 carboxymuconolactone decarboxylase (CMLDC), EC 4.1.1.44
   4-Carboxymuconolactone → CO2 + H+ + 5-Oxo-4,5-dihydrofuran-2-acetate  (cytosol)

3. Cysteine transaminase irreversible (CYSTAi), EC 2.6.1.3
   L-Glutamate + Mercaptopyruvate → 2-Oxoglutarate + L-Cysteine  (cytosol)
   Genes: WP_062076821.1

4. Cysteine lyase (nadph) (CYSLY3)
   L-Cysteine + H+ + NADPH → L-Alanine + Hydrogen sulfide + NADP+  (cytosol)
   Genes: WP_062077113.1

5. Biomass reaction (Growth)
   0.000215957 10-Formyltetrahydrofolate + 0.497466 L-Alanine + 0.000215957 S-Adenosyl-L-methionine + 0.286451 L-Arginine + 0.233442 L-Asparagine + 0.233442 L-Aspartate + 52.4155 ATP + 0.00504062 Calcium + 0.00504062 Chloride + 0.000557809 CoA + 9.68419e-05 Co2+ + 0.129292 CTP + 0.000686609 Cu2+ + 0.0886878 L-Cysteine + 0.0253397 DATP + 0.0261638 DCTP + 0.0261638 DGTP + 0.0253397 DTTP + 0.000215957 FAD + 0.00650293 Fe2+ + 0.00756142 Fe3+ + 0.254849 L-Glutamine + 0.254849 L-Glutamate + 0.59329 Glycine + 0.208303 GTP + 47.0666 H2O + 0.0917461 L-Histidine + 0.281354 L-Isoleucine + 0.189029 Potassium + 0.436303 L-Leucine + 0.332324 L-Lysine + 0.148832 L-Methionine + 0.00840103 Magnesium + 0.000215957 5,10-Methylenetetrahydrofolate + 0.000669178 Mn2+ + 9.68419e-05 Menaquinol 8 + 0.00177318 NAD+ + 0.000432883 NADP+ + 0.179414 L-Phenylalanine + 0.214074 L-Proline + 0.000215957 Pyridoxal 5'-phosphate + 0.000215957 Riboflavin + 0.208977 L-Serine + 0.004201 Sulfate + 0.000215957 5,6,7,8-Tetrahydrofolate + 0.000215957 Thiamine diphosphate + 0.245675 L-Threonine + 0.0550478 L-Tryptophan + 0.133541 L-Tyrosine + 0.0968419 Undecaprenyl-diphospho-N-acetylmuramoyl-(N-acetylglucosamine)-L-ala-D-glu-meso-2,6-diaminopimeloyl-D-ala-D-ala + 0.139553 UTP + 0.409798 L-Valine + 0.000330231 Zinc → 52.2462 ADP + 52.2462 H+ + 52.242 Phosphate + 0.749462 Diphosphate  (cytosol)

6. SCYSSL (SCYSSL_1)
   2 Reduced glutathione + S-Sulfo-L-cysteine ⇌ L-Cysteine + Oxidized glutathione + H+ + Sulfite  (cytosol)

7. Glutathione peroxidase (GTHPe_1)
   Oxidized glutathione + 2 H2O ⇌ 2 Reduced glutathione + Hydrogen peroxide  (extracellular space)
   Genes: WP_062079097.1

8. Acetohydroxy acid isomeroreductase (KARA1i), EC 1.1.1.86
   (S)-2-Acetolactate + H+ + NADPH → (R)-2,3-Dihydroxy-3-methylbutanoate + NADP+  (cytosol)
   Genes: WP_062079368.1

9. 3-ketoacyl-CoA thiolase (KAT2), EC 2.3.1.9
   3-Oxohexanoyl-CoA + CoA → Acetyl-CoA + Butanoyl-CoA  (cytosol)
   Genes: WP_062078777.1

10. 3-ketoacyl-CoA thiolase (KAT3), EC 2.3.1.9
   3-Oxooctanoyl-CoA + CoA → Acetyl-CoA + Hexanoyl-CoA (n-C6:0CoA)  (cytosol)
   Genes: WP_062078777.1

11. 3-ketoacyl-CoA thiolase (KAT4), EC 2.3.1.9
   3-Oxodecanoyl-CoA + CoA → Acetyl-CoA + Octanoyl-CoA (n-C8:0CoA)  (cytosol)
   Genes: WP_062078777.1

12. 3-ketoacyl-CoA thiolase (KAT5), EC 2.3.1.9
   3-Oxododecanoyl-CoA + CoA → Acetyl-CoA + Decanoyl-CoA (n-C10:0CoA)  (cytosol)
   Genes: WP_062078777.1

13. 3-ketoacyl-CoA thiolase (KAT6), EC 2.3.1.9
   3-Oxotetradecanoyl-CoA + CoA → Acetyl-CoA + Dodecanoyl-CoA (n-C12:0CoA)  (cytosol)
   Genes: WP_062078777.1

14. 3-ketoacyl-CoA thiolase (KAT7), EC 2.3.1.9
   3-Oxohexadecanoyl-CoA + CoA → Acetyl-CoA + Tetradecanoyl-CoA (n-C14:0CoA)  (cytosol)
   Genes: WP_062078777.1

15. PPGKr, EC 3.1.3.9
   D-Glucose 6-phosphate + H2O → D-Glucose + Phosphate  (cytosol)
   Genes: WP_062078967.1